Glycerophospholipid metabolism in Nocardioides perillae

Class: Membrane lipid metabolism. Proteins placed by automatic annotation (unreviewed entries).

Member: glycerol-3-phosphate dehydrogenase [NAD(P)(+)] (EC 1.1.1.94); glycerol-3-phosphate dehydrogenase (NAD(+)) (EC 1.1.1.8). Genes: gpsA (BJ989_002730, A0A7Y9UNG2)
  sn-glycerol 3-phosphate + NAD(+) = dihydroxyacetone phosphate + NADH + H(+) [RHEA:11092]
  sn-glycerol 3-phosphate + NADP(+) = dihydroxyacetone phosphate + NADPH + H(+) [RHEA:11096]
